Organism: Malonomonas rubra DSM 5091. Proteins placed by automatic annotation (unreviewed entries).

Sub-pathway: L-cysteine from L-serine
Step 1 of 2: serine O-acetyltransferase (EC 2.3.1.30). Genes: SAMN02745165_00036 (A0A1M6B4K6)
  L-serine + acetyl-CoA = O-acetyl-L-serine + CoA [RHEA:24560]
Step 2 of 2: cysteine synthase (EC 2.5.1.47). Genes: SAMN02745165_00411 (A0A1M6C559), SAMN02745165_01630 (A0A1M6GQ09), SAMN02745165_01825 (A0A1M6HGF0)
  O-acetyl-L-serine + hydrogen sulfide = L-cysteine + acetate [RHEA:14829]

Pathway: L-cysteine biosynthesis (amino-acid biosynthesis) in Malonomonas rubra DSM 5091.
